Glutathione biosynthesis in Idiomarina aquatica

Class: Sulfur metabolism. Proteins placed by automatic annotation (unreviewed entries).

Sub-pathway: glutathione from L-cysteine and L-glutamate
Step 1 of 2: glutamate--cysteine ligase (EC 6.3.2.2). Genes: gshA (DEU29_11278, A0A4R6P1U9)
  L-cysteine + L-glutamate + ATP = gamma-L-glutamyl-L-cysteine + ADP + phosphate + H(+) [RHEA:13285]
Step 2 of 2: glutathione synthase (EC 6.3.2.3). Genes: gshB (DEU29_10958, A0A4R6P924)
  gamma-L-glutamyl-L-cysteine + glycine + ATP = glutathione + ADP + phosphate + H(+) [RHEA:13557]
